Organism: Mus spicilegus. Proteins placed by automatic annotation (unreviewed entries).

Sub-pathway: N-acetyl-alpha-D-glucosamine 1-phosphate from alpha-D-glucosamine 6-phosphate (route I)
Step 1 of 2: glucosamine-phosphate N-acetyltransferase (EC 2.3.1.4). Genes: ENSMSIG00000018264.1 (A0A8C6HGH0)
  D-glucosamine 6-phosphate + acetyl-CoA = N-acetyl-D-glucosamine 6-phosphate + CoA + H(+) [RHEA:10292]
Step 2 of 2: phosphoacetylglucosamine mutase (EC 5.4.2.3). Genes: ENSMSIG00000019432.1 (A0A8C6HKN0)
  N-acetyl-alpha-D-glucosamine 1-phosphate = N-acetyl-D-glucosamine 6-phosphate [RHEA:23804]

Sub-pathway: alpha-D-glucosamine 6-phosphate from D-fructose 6-phosphate
Step 1 of 1: glucosamine-6-phosphate deaminase (EC 3.5.99.6). Genes: ENSMSIG00000026261.1 (A0A8C6I5F2), ENSMSIG00000030345.1 (A0A8C6IGH8)
  alpha-D-glucosamine 6-phosphate + H2O = beta-D-fructose 6-phosphate + NH4(+) [RHEA:12172]
Step 1 of 1: glutamine--fructose-6-phosphate transaminase (isomerizing) (EC 2.6.1.16). Genes: ENSMSIG00000004398.1 (A0A8C6GEH4), ENSMSIG00000014430.1 (A0A8C6H6A0)
  D-fructose 6-phosphate + L-glutamine = D-glucosamine 6-phosphate + L-glutamate [RHEA:13237]

Pathway: UDP-N-acetyl-alpha-D-glucosamine biosynthesis (nucleotide-sugar biosynthesis) in Mus spicilegus.
